TCA cycle in Zhongshania aliphaticivorans SM-2

Genome GCF_001586255.1 (Gammaproteobacteria); 14 of 16 orthologous groups present.

- GltA, Citrate synthase (COG0372; EC 2.3.3.16): AZF00_RS09850 (WP_008249928.1, 427 aa)
- AcnA, Aconitase A (COG1048; EC 4.2.1.3): AZF00_RS11885 (WP_008249094.1, 880 aa)
- AcnB, Aconitase B (COG1049; EC 4.2.1.3): AZF00_RS10165 (WP_008249788.1, 875 aa)
- Icd, Isocitrate dehydrogenase (COG0538; EC 1.1.1.42): AZF00_RS08310 (WP_008247831.1, 418 aa)
- LeuB, Isocitrate dehydrogenase (COG0473; EC 1.1.1.42): AZF00_RS10555 (WP_050985202.1, 341 aa)
- SucA, 2-oxoglutarate dehydrogenase complex, dehydrogenase (E1) component (COG0567; EC 1.2.4.2): AZF00_RS09825 (WP_008249939.1, 944 aa)
- SucD, Succinyl-CoA synthetase, alpha subunit (COG0074; EC 6.2.1.5): AZF00_RS09805 (WP_008249945.1, 290 aa)
- SucC, Succinyl-CoA synthetase, beta subunit (COG0045; EC 6.2.1.5): AZF00_RS09810 (WP_008249944.1, 388 aa)
- SdhA, Succinate dehydrogenase, flavoprotein subunit (COG1053; EC 1.3.5.1): AZF00_RS05175 (WP_062383271.1, 570 aa), AZF00_RS05200 (WP_062383288.1, 495 aa), AZF00_RS09835 (WP_008249934.1, 590 aa)
- SdhB/FrdB, Succinate dehydrogenase, Fe-S protein subunit (COG0479; EC 1.3.5.1): AZF00_RS09830 (WP_008249937.1, 238 aa)
- TtdA, Fumarate hydratase class I, N-terminal domain (COG1951; EC 4.2.1.2): AZF00_RS14295 (WP_008251489.1, 504 aa)
- FumA, Fumarate hydratase class I, C-terminal domain (COG1838; EC 4.2.1.2): AZF00_RS14295 (WP_008251489.1, 504 aa)
- FumC, Fumarase hydratase, class II (COG0114; EC 4.2.1.2): AZF00_RS10850 (WP_008249489.1, 454 aa)
- Mdh, Malate dehydrogenase (COG0039; EC 1.1.1.37): AZF00_RS10720 (WP_008249566.1, 326 aa)
Not found in this genome: IcdM (COG2838), AllD (COG2055)
